Malonyl-CoA biosynthesis in Thermogutta terrifontis

Class: Lipid metabolism. Proteins placed by automatic annotation (unreviewed entries).

Sub-pathway: malonyl-CoA from acetyl-CoA
Step 1 of 1: biotin carboxylase (EC 6.3.4.14). Genes: THTE_1055 (A0A286RCL9)
  N(6)-biotinyl-L-lysyl-[protein] + hydrogencarbonate + ATP = N(6)-carboxybiotinyl-L-lysyl-[protein] + ADP + phosphate + H(+) [RHEA:13501]
Step 1 of 1: acetyl-CoA carboxytransferase (EC 2.1.3.15). Genes: accD (THTE_0088, A0A286R9R3), accA (THTE_1836, A0A286REP6)
  N(6)-carboxybiotinyl-L-lysyl-[protein] + acetyl-CoA = N(6)-biotinyl-L-lysyl-[protein] + malonyl-CoA [RHEA:54728]
